Oxidative phosphorylation in Planococcus salinus

Class: Energy metabolism. Proteins placed by automatic annotation (unreviewed entries).

Member: cytochrome-c oxidase (EC 7.1.1.9). Genes: ctaD (EEX84_04600, A0A3M8PAJ2)
  4 Fe(II)-[cytochrome c] + O2 + 8 H(+)(in) = 4 Fe(III)-[cytochrome c] + 2 H2O + 4 H(+)(out) [RHEA:11436]
